Other types of O-glycan biosynthesis - Physcomitrium patens (spreading earthmoss)
KEGG pathway ppp00514
Organism: Physcomitrium patens (spreading earthmoss) (Eukaryotes > Plants > other Land plants > Mosses)
The steps and any description are KEGG's general ones. This genome's genes are matched to them by orthology.
Class: Metabolism > Glycan biosynthesis and metabolism

O-linked glycosylation is the attachment of monosaccharides to the hydroxyl groups of amino acids, mostly serine and threonine, and is found in eukaryotes, archaea and bacteria. O-glycans exhibit diverse types of modifications where the innermost monosaccharide is N-acetylgalactosamine (map00512), mannose in mammals (map00515), and others (this map) including N-acetylglucosamine, fucose, glucose, galactose, mannose in yeast and arabinose in plants.

## Reactions
* GDP-L-fucose + [Protein]-L-serine <=> GDP + G13052 (R09295, EC 2.4.1.221). Catalysed by peptide-O-fucosyltransferase: 112277890.
* UDP-N-acetyl-D-glucosamine + [Protein]-L-serine <=> UDP + G12573 (R09304, EC 2.4.1.255). Catalysed by protein O-GlcNAc transferase: 112282934, 112282429, 112283569, 112276307.

## Other genes on the map
* 112279404: peptidyl serine alpha-galactosyltransferase-like [K20781; EC 2.4.1.-]
* 112287882: peptidyl serine alpha-galactosyltransferase-like [K20781; EC 2.4.1.-]
* 112287184: hydroxyproline O-arabinosyltransferase 3-like [K20782; EC 2.4.2.58]
* 112291382: hydroxyproline O-arabinosyltransferase 3-like [K20782; EC 2.4.2.58]
* 112280508: arabinosyltransferase RRA2-like [K20783; EC 2.4.2.-]
* 112289410: arabinosyltransferase RRA2-like isoform X1 [K20783; EC 2.4.2.-]
* 112289832: arabinosyltransferase XEG113-like [K20784; EC 2.4.2.-]
